Pathway: Retinol metabolism - Xenopus laevis (African clawed frog)
KEGG pathway xla00830
Organism: Xenopus laevis (African clawed frog) (Eukaryotes > Animals > Amphibians > Anura)
Derived from the reference map by orthology, which does not show that the pathway is active here.
Class: Metabolism > Metabolism of cofactors and vitamins

[Reactions]
- beta-Carotene => Retinal. beta-Carotene + Oxygen <=> 2 Retinal (R00032, EC 1.13.11.63). Catalysed by beta-carotene 15,15'-dioxygenase: bco1.L (108714030).
- Retinal => Retinoate. Retinal + NAD+ + H2O <=> Retinoate + NADH + H+ (R02123, EC 1.2.1.36). Catalysed by retinal dehydrogenase: aldh1a3.S (108712817), aldh1a2.S (108712938), aldh1a1.S (394296), aldh1a1.L (397728), aldh1a2.L (399389), aldh1a3.L (733178).
- Retinoate => all-trans-Retinoyl-beta-glucuronide. Retinoate + UDP-glucuronate <=> all-trans-Retinoyl-beta-glucuronide + UDP (R02902, EC 2.4.1.17). Catalysed by glucuronosyltransferase: ugt1a6.S (100037183), ugt1a1.L (108701409), ugt2a1.L (108711396).
- Retinoate => all-trans-18-Hydroxyretinoic acid. Retinoate + [Reduced NADPH---hemoprotein reductase] + Oxygen <=> all-trans-18-Hydroxyretinoic acid + [Oxidized NADPH---hemoprotein reductase] + H2O (R08390, EC 1.14.14.1, 1.14.14.-). Catalysed by cytochrome P450 family 2 subfamily C: 108699286, cyp2a6.S (379297), cyp2a6.12.L (432343), cyp2c8.2.L (444542); cytochrome P450 family 3 subfamily A: cyp3a4.2.L (100037189), 108718493, cyp3a4.L (398964), cyp3a5.L (495363); cytochrome P450 family 26 subfamily A: cyp26a1.S (398094), cyp26a1.L (496314); cytochrome P450 family 26 subfamily B: cyp26b1.L (100170648), cyp26b1.S (108706485); cytochrome P450 family 26 subfamily C: cyp26c1.L (108696124), cyp26c1.S (735026).
- Retinoate => all-trans-5,6-Epoxyretinoic acid. Retinoate + NADPH + H+ + Oxygen <=> all-trans-5,6-Epoxyretinoic acid + NADP+ + H2O (R08391, EC 1.14.14.1). Catalysed by cytochrome P450 family 3 subfamily A: cyp3a4.2.L, 108718493, cyp3a4.L, cyp3a5.L.
- Retinoate => all-trans-4-Hydroxyretinoic acid. Retinoate + [Reduced NADPH---hemoprotein reductase] + Oxygen <=> all-trans-4-Hydroxyretinoic acid + [Oxidized NADPH---hemoprotein reductase] + H2O (R08392, EC 1.14.14.1, 1.14.14.-). Catalysed by cytochrome P450 family 2 subfamily C: 108699286, cyp2a6.S, cyp2a6.12.L, cyp2c8.2.L; cytochrome P450 family 3 subfamily A: cyp3a4.2.L, 108718493, cyp3a4.L, cyp3a5.L; cytochrome P450 family 26 subfamily A: cyp26a1.S, cyp26a1.L; cytochrome P450 family 26 subfamily B: cyp26b1.L, cyp26b1.S; cytochrome P450 family 26 subfamily C: cyp26c1.L, cyp26c1.S.
- Retinal => Retinoate. Retinal + Oxygen + H2O <=> Retinoate + Hydrogen peroxide (R02125, EC 1.2.3.1). Catalysed by aldehyde oxidase: aox1.L (108701447), 108701448, aox3.L (108701449), aox1.S (444490).
- 11-cis-Retinal <=> 11-cis-Retinol. 11-cis-Retinol + NAD+ <=> 11-cis-Retinal + NADH + H+ (R03048, EC 1.1.1.315, 1.1.1.-). Catalysed by 11-cis-retinol dehydrogenase / 3alpha-hydroxysteroid dehydrogenase: rdh5.L (444623), rdh5.S (447549); retinol dehydrogenase 10: rdh20.L (108700880), rdh10.S (431995), rdh10.L (446860).
- 11-cis-Retinol => 11-cis-Retinyl palmitate. Palmitoyl-CoA + 11-cis-Retinol <=> CoA + 11-cis-Retinyl palmitate (R08381, EC 2.3.1.76). Catalysed by diacylglycerol O-acyltransferase 1: dgat1.L (100381012).
- 11-cis-Retinol => 11-cis-Retinyl palmitate. Palmitoylphosphatidylcholine + 11-cis-Retinol <=> 11-cis-Retinyl palmitate + 2-Acyl-sn-glycero-3-phosphocholine (R08389, EC 2.3.1.135). Catalysed by phosphatidylcholine-retinol O-acyltransferase: 108699284, lrat.S (108706650), lrat.L (443823).
- 11-cis-Retinal <=> 11-cis-Retinol. 11-cis-Retinol + NADP+ <=> 11-cis-Retinal + NADPH + H+ (R08380, EC 1.1.1.-). Catalysed by retinol dehydrogenase 10: rdh20.L, rdh10.S, rdh10.L.
- 9-cis-Retinol <=> 9-cis-Retinal. 9-cis-Retinol + NAD+ <=> 9-cis-Retinal + NADH + H+ (R08382, EC 1.1.1.315). Catalysed by 11-cis-retinol dehydrogenase / 3alpha-hydroxysteroid dehydrogenase: rdh5.L, rdh5.S.
- 9-cis-Retinal => 9-cis-Retinoic acid. 9-cis-Retinal + Oxygen + H2O <=> 9-cis-Retinoic acid + Hydrogen peroxide (R08384, EC 1.2.3.1). Catalysed by aldehyde oxidase: aox1.L, 108701448, aox3.L, aox1.S.
- 9-cis-Retinal => 9-cis-Retinoic acid. 9-cis-Retinal + NAD+ + H2O <=> 9-cis-Retinoic acid + NADH + H+ (R08385, EC 1.2.1.36). Catalysed by retinal dehydrogenase: aldh1a3.S, aldh1a2.S, aldh1a1.S, aldh1a1.L, aldh1a2.L, aldh1a3.L.
- 9-cis-Retinol <=> 9-cis-Retinal. 9-cis-Retinol + NADP+ <=> 9-cis-Retinal + NADPH + H+ (R08383, EC 1.1.1.-). Catalysed by dehydrogenase/reductase SDR family member 4: dhrs4.L (444771).
- Retinol <=> Retinal. Retinol + NAD+ <=> Retinal + NADH + H+ (R02124, EC 1.1.1.1, 1.1.1.105). Catalysed by S-(hydroxymethyl)glutathione dehydrogenase / alcohol dehydrogenase: adh5.L (445841); retinol dehydrogenase / 3alpha-hydroxysteroid dehydrogenase: dhrs9.L (380437); retinol dehydrogenase 16: rdh16.3.L (108708579), 108708580, rdh7.2.S (108709847), rdh7.2.L (494781); alcohol dehydrogenase 1/7: 108706741, adh6.S (108706912), adh1.L (108710849), adh1c.L (121403102), adh4.L (379488), adh1b.S (398377), adh1c.S (398993), adh6.L (432021), adh1b.L (432057), MGC83376 (444547), adh7.S (446738), adh1a.S (733285); all-trans-retinol dehydrogenase (NAD+): sdr16c5.L (444148); dehydrogenase/reductase SDR family member 7C: dhrs7c.L (108701145), dhrs7c.S (108702829).
- Retinol => Retinyl ester. Acyl-CoA + Retinol <=> CoA + Retinyl ester (R02366, EC 2.3.1.76). Catalysed by diacylglycerol O-acyltransferase 1: dgat1.L.
- Retinyl ester => Retinol. Retinyl palmitate + H2O <=> Retinol + Hexadecanoic acid (R02368, EC 3.1.1.-). Catalysed by patatin-like phospholipase domain-containing protein 4: pnpla4.L (496144).
- Retinol <=> Retinyl palmitate. Palmitoyl-CoA + Retinol <=> CoA + Retinyl palmitate (R02367, EC 2.3.1.76). Catalysed by diacylglycerol O-acyltransferase 1: dgat1.L.
- Retinol => all-trans-13,14-Dihydroretinol. all-trans-13,14-Dihydroretinol + Acceptor <=> Retinol + Reduced acceptor (R07163, EC 1.3.99.23). Catalysed by all-trans-retinol 13,14-reductase: retsat.S (108702543), retsat.L (494824).
- Retinol <=> Retinal. Retinol + NADP+ <=> Retinal + NADPH + H+ (R08379, EC 1.1.1.300, 1.1.1.-). Catalysed by short-chain dehydrogenase/reductase 3: dhrs3.S (108697667), dhrs3.L (444269); dehydrogenase/reductase SDR family member 4: dhrs4.L; retinol dehydrogenase 8: LOC100491569.S (108702489), rdh8.L (108710366), rdh8.S (108712506), XB1000829.L (108714381), XB1000829.S (447768); retinol dehydrogenase 10: rdh20.L, rdh10.S, rdh10.L; retinol dehydrogenase 13: rdh13.L (444106).
- Retinol => Retinyl ester. Phosphatidylcholine + Retinol <=> 2-Acyl-sn-glycero-3-phosphocholine + Retinyl ester (R08387, EC 2.3.1.135). Catalysed by phosphatidylcholine-retinol O-acyltransferase: 108699284, lrat.S, lrat.L.
- Retinyl ester => 11-cis-Retinol. Retinyl ester + H2O <=> 11-cis-Retinol + Fatty acid (R08388, EC 3.1.1.64). Catalysed by retinoid isomerohydrolase / lutein isomerase: rpe65.S (379961), rpe65.L (447613).
- Retinol => all-trans-3,4-Didehydroretinol. Retinol + 2 Reduced adrenal ferredoxin + 2 H+ + Oxygen <=> all-trans-3,4-Didehydroretinol + 2 Oxidized adrenal ferredoxin + 2 H2O (R11952, EC 1.14.19.53). Catalysed by all-trans-retinol 3,4-desaturase: 108701260, cyp27c1.L (447625), cyp27c1.S (735141).
